Bacterial cellulose biosynthesis in Desulfocapsa sulfexigens DSM 10523

Class: Glycan metabolism. Proteins placed by automatic annotation (unreviewed entries).

Member: cellulose synthase (UDP-forming) (EC 2.4.1.12). Genes: UWK_01356 (M1P8C7)
  [(1->4)-beta-D-glucosyl](n) + UDP-alpha-D-glucose = [(1->4)-beta-D-glucosyl](n+1) + UDP + H(+) [RHEA:19929]
Other members. Genes: UWK_01357 (M1P375)
